AMP biosynthesis via salvage pathway in Rhodosalinus halophilus

Class: Purine metabolism. Proteins placed by automatic annotation (unreviewed entries).

Sub-pathway: AMP from ADP
Step 1 of 1: adenylate kinase (EC 2.7.4.3). Genes: adk (DRV85_13145, A0A365U781), adk (DRV85_03595, A0A365UDY8)
  AMP + ATP = 2 ADP [RHEA:12973]

Sub-pathway: AMP from adenine
Step 1 of 1: adenine phosphoribosyltransferase (EC 2.4.2.7). Genes: apt (DRV85_03800, A0A365UB80)
  AMP + diphosphate = 5-phospho-alpha-D-ribose 1-diphosphate + adenine [RHEA:16609]
